Propanoate degradation in Legionella londiniensis

Class: Organic acid metabolism. Proteins placed by automatic annotation (unreviewed entries).

Member: aconitate hydratase (EC 4.2.1.3); 2-methylcitrate dehydratase (EC 4.2.1.79). Genes: prpD (Llon_0885, A0A0W0VNV1)
  citrate = D-threo-isocitrate [RHEA:10336]
  (2S,3S)-2-methylcitrate = 2-methyl-cis-aconitate + H2O [RHEA:17725]
Member: methylisocitrate lyase (EC 4.1.3.30). Genes: prpB (Llon_0883, A0A0W0VPQ3)
  (2S,3R)-3-hydroxybutane-1,2,3-tricarboxylate = pyruvate + succinate [RHEA:16809]
